Asthma - Cavia porcellus (domestic guinea pig)
KEGG pathway cpoc05310
Organism: Cavia porcellus (domestic guinea pig) (Eukaryotes > Animals > Mammals > Rodents)
Genes are placed on KEGG's reference pathway by orthology. The organism may not use every step.
Class: Human Diseases > Immune disease

## Interactions and regulation (reference wiring, genes placed by orthology)
Key: -> activation, -| inhibition, => induced expression, =| repressed expression, --- binding, -+- dissociation, ..> indirect effect, -/- lost interaction, ... state change.
Cd40lg -> Cd40

## Genes
Tnf (100135630): tumor necrosis factor [K03156]
Cd40 (100728791): tumor necrosis factor receptor superfamily member 5 [K03160]
Cd40lg (100733664): CD40 ligand [K03161]
Il5 (100135558): interleukin-5 precursor [K05428]
Il4 (100720403): interleukin-4 precursor [K05430]
Il9 (100716466): interleukin 9 [K05432]
Il13 (100720118): interleukin-13 [K05435]
Il10 (100715618): interleukin 10 [K05443]
100713671: HLA class II histocompatibility antigen, DP alpha 1 chain-like [K06752]
100714501: HLA class II histocompatibility antigen, DP beta 1 chain [K06752]
100714780: HLA class II histocompatibility antigen, DP beta 1 chain-like [K06752]
100715615: HLA class II histocompatibility antigen, DP alpha 1 chain-like isoform X1 [K06752]
100715902: uncharacterized protein LOC100715902 [K06752]
100716183: HLA class II histocompatibility antigen, DM alpha chain [K06752]
100716469: HLA class II histocompatibility antigen, DM beta chain [K06752]
100717851: HLA class II histocompatibility antigen, DO beta chain [K06752]
100718133: HLA class II histocompatibility antigen, DQ beta 1 chain-like [K06752]
100718695: rano class II histocompatibility antigen, A beta chain-like [K06752]
100719246: HLA class II histocompatibility antigen, DRB1-16 beta chain [K06752]
100719800: HLA class II histocompatibility antigen, DRB1-1 beta chain-like [K06752]
100720632: HLA class II histocompatibility antigen, DRB1-10 beta chain-like [K06752]
100720894: HLA class II histocompatibility antigen, DRB1-1 beta chain-like [K06752]
100735392: HLA class II histocompatibility antigen, DQ alpha 1 chain-like [K06752]
100735670: SLA class II histocompatibility antigen, DQ haplotype D alpha chain-like [K06752]
100735949: HLA class II histocompatibility antigen, DR alpha chain [K06752]
Fcer1g (100713546): high affinity immunoglobulin epsilon receptor subunit gamma [K07983]
Fcer1a (100719032): high affinity immunoglobulin epsilon receptor subunit alpha [K08089]
Ms4a2 (100715296): high affinity immunoglobulin epsilon receptor subunit beta [K08090]
Large (100286788): eosinophil granule major basic protein 1 preproprotein [K10786]
Mbp2 (100379574): eosinophil granule major basic protein 2 preproprotein [K10786]
Epx (100720135): eosinophil peroxidase [K10788; EC 1.11.1.7]
Ccl11 (100135493): C-C motif chemokine 11 [K16597]
